Bv_011410_ndfg targets
Beta vulgaris, PlantRegMap

Method: promoter scan with the factor's binding motif, no further support

Genes with the motif in their promoter (1040):
Bv5_109700_hrqp, Bv4_093180_nknt, Bv_035831z5293, Bv8_195070_juou, Bv6_145110_fnhu, Bv4_094030_qkdi, Bv7_165511z2468, Bv1_011800_wchw, Bv9_215730_jzcj, Bv5_125051z1723, Bv4_087830_axmy, Bv9_208231z3149, Bv8_190290_tyoi, Bv_033761z4553, Bv_021360_zurn, Bv7_165480_prjg, Bv9_208720_nxpf, Bv8_187690_rjam, Bv8_187721z2798, Bv2_036820_jhha, Bv5_114420_kcwp, Bv3_064720_desq, Bv5_122050_fxpn, Bv5_111731z1543, Bv6_142131z1955,
Bv6_133720_orxo, Bv2_045930_wxwy, Bv9_212481z3282, Bv3_068240_ksfm, Bv4_093731z1184, Bv4_080750_iimy, Bv_012631z390, Bv6_141271z1921, Bv_023721z2004, Bv5_111690_mgfd, Bv5_126351z1768, Bv5_120020_kwuq, Bv9_208740_spzu, Bv7_162570_jsyr, Bv4_097421z1300, Bv4_093880_ywrx, Bv9_215580_aasm, Bv1_006690_gcmj, Bv5_122590_iwym, Bv1_021841z297, Bv6_148930_jymk, Bv9_205800_nsqu, Bv5_124680_rnqu, Bv2_028710_xwtz, Bv6_142371z1967,
Bv3_059380_haqg, Bv1_014740_irxh, Bv4_084371z1024, Bv7_170210_onnc, Bv4_091640_jzzg, Bv9_225801z3373, Bv4_096341z1274, Bv1_012100_dcro, Bv5_106801z1377, Bv1_011391z82, Bv7_173700_gthp, Bv_005931z184, Bv8_181150_pemc, Bv6_143061z1998, Bv3_051420_ggdn, Bv2_036771z409, Bv8_190300_dugp, Bv5_122490_gtzu, Bv3_053280_czdf, Bv9_224850_tamh, Bv2_025300_tzou, Bv_017281z745, Bv1_010940_yjik, Bv1_015820_oeuc, Bv2_042420_qzgr,
Bv7_180111z2680, Bv_038761z6566, Bv5_119770_ofnz, Bv3_059890_kduy, Bv5_109340_uruc, Bv7_165050_xztj, Bv2_047880_zpwj, Bv5_100630_zekf, Bv9_224260_paaa, Bv7_157640_stra, Bv_027260_azss, Bv8_193080_esym, Bv5_111390_aejj, Bv8_181400_zguf, Bv2_044700_hqix, Bv3_057210_exji, Bv1_023000_smrx, Bv7_163871z2385, Bv8_187141z2760, Bv6_154650_swfr, Bv5_103910_hqhp, Bv_026381z2507, Bv7_169560_fstc, Bv9_221420_ohea, Bv9_214810_jjji,
Bv4_073470_iswc, Bv_013571z426, Bv2_042780_fita, Bv6_150660_wqes, Bv9_214300_nfsx, Bv8_201131z2983, Bv1_008560_zkoj, Bv6_134030_uxuh, Bv_013221z411, Bv2_040420_moun, Bv6_149150_dnus, Bv7_169040_aetj, Bv7_174560_ynzf, Bv3_057720_oeko, Bv_041791z8143, Bv3_069871z898, Bv1_012250_qmuw, Bv2_035290_xyxs, Bv2_041900_fyms, Bv2_025120_nfyw, Bv6_155320_fduu, Bv6_144140_jpxn, Bv5_114670_ugrd, Bv5_108160_idhp, Bv8_196481z2939,
Bv3_048880_oeik, Bv2_039180_gayd, Bv1_017420_wfiq, Bv5_126450_aynx, Bv9_208441z3163, Bv5_115570_zfzk, Bv8_201561z2990, Bv6_138400_whec, Bv2_046310_tsyo, Bv8_186701z2747, Bv9_211410_kzca, Bv6_155591z2215, Bv4_093580_cxww, Bv9_214600_itiq, Bv9_216470_enpi, Bv_009490_hueo, Bv4_083400_jkji, Bv6_137010_taod, Bv1_014351z211, Bv6_144291z2053, Bv4_081710_ifnk, Bv1_012240_pixh, Bv2_038001z464, Bv4_093310_sifs, Bv9_226110_qgsj,
Bv9_216930_ujxp, Bv7_173670_ugqo, Bv7_179951z2675, Bv_029421z3245, Bv_004620_pwog, Bv3_066260_pfys, Bv2_037671z452, Bv6_144211z2048, Bv8_199160_uneq, Bv2_028720_kyef, Bv4_095020_icak, Bv_012631z391, Bv9_226040_itgg, Bv2_034200_yuhq, Bv8_192130_tnpc, Bv4_084651z1038, Bv4_095210_pukd, Bv4_077320_fhcp, Bv2_026530_jsxe, Bv8_187631z2790, Bv5_122530_dcir, Bv7_159040_xqku, Bv9_205510_opra, Bv5_100010_onxe, Bv5_106790_cnhz,
Bv8_196520_eqtd, Bv2_031280_uige, Bv_001311z32, Bv5_111900_kdem, Bv2_026850_aizd, Bv9_214860_sown, Bv4_076690_reof, Bv3_069221z880, Bv3_051570_jtjm, Bv6_139270_nryx, Bv2_038181z474, Bv_038001z6219, Bv3_066610_tjjj, Bv7_163971z2393, Bv4_094891z1227, Bv7_172860_jqds, Bv5_126830_jtgy, Bv8_181370_dxny, Bv8_185630_rcmx, Bv_023340_guqo, Bv5_123680_hopz, Bv5_112011z1553, Bv2_035420_ytmj, Bv6_131570_rzdr, Bv3_051360_kzro,
Bv1_015620_kdsu, Bv_012411z378, Bv2_046320_tmaz, Bv4_092870_epwg, Bv8_200930_didu, Bv8_200731z2967, Bv9_205460_crqt, Bv7_163920_hqef, Bv2_043120_nnsx, Bv9_210351z3233, Bv_040601z7494, Bv7_170470_eztu, Bv5_124761z1715, Bv5_122550_anjp, Bv4_077030_ttqc, Bv7_166890_ajxr, Bv6_140271z1895, Bv_033741z4548, Bv1_023040_pajc, Bv8_194400_ozpy, Bv_041491z7953, Bv9_214060_hwek, Bv2_027000_wkex, Bv7_163131z2357, Bv2_047710_fecm,
Bv_005310_dhrx, Bv5_123860_xeht, Bv_007590_xrno, Bv_035121z5016, Bv4_096020_ahue, Bv5_106250_gkpo, Bv9_223330_ddqk, Bv6_136830_deem, Bv2_046580_crwt, Bv2_030170_sshk, Bv4_074310_kzte, Bv4_092540_frad, Bv9_206170_reor, Bv6_133670_scrq, Bv1_008450_wfuk, Bv_029041z3148, Bv6_141110_ycim, Bv_023540_ixeq, Bv8_188330_dgxr, Bv4_084240_ssrf, Bv6_142431z1973, Bv9_219840_yadp, Bv_039101z6704, Bv_006551z205, Bv6_138260_iwqp,
Bv5_126880_qzmh, Bv_037101z5823, Bv2_039390_aygx, Bv5_124031z1690, Bv9_214720_jjkq, Bv6_142301z1961, Bv3_061060_ycjd, Bv_038501z6462, Bv9_207621z3123, Bv9_215050_qocg, Bv3_068480_xqjo, Bv_010901z341, Bv2_046430_jsym, Bv8_195590_pcot, Bv9_225310_xznz, Bv1_016150_mcki, Bv1_005930_jsht, Bv9_222630_jkqo, Bv4_073830_qhns, Bv_019561z1212, Bv5_122690_atny, Bv5_107791z1401, Bv3_070191z917, Bv9_216410_wyqo, Bv_042331z8603,
Bv2_035081z383, Bv7_160080_xqpw, Bv5_103980_ohuq, Bv4_088280_izzs, Bv_042711z8925, Bv_007690_syxm, Bv9_208661z3172, Bv7_177191z2618, Bv2_038250_pfjr, Bv6_147490_ciza, Bv7_156700_aumn, Bv5_105030_epem, Bv8_188031z2816, Bv7_165911z2489, Bv_042271z8566, Bv_007421z225, Bv3_065770_rwfr, Bv3_058011z741, Bv7_166160_hftr, Bv4_086351z1078, Bv1_003680_aifr, Bv9_206650_rmjd, Bv9_225491z3365, Bv7_178050_meus, Bv3_056520_mqpy,
Bv6_143370_zjmi, Bv_030111z3412, Bv9_206700_sciy, Bv1_020871z267, Bv5_101470_qztq, Bv3_053850_jmwi, Bv4_085220_ipsh, Bv4_096071z1262, Bv2_029260_fpsj, Bv1_009290_cnou, Bv6_127470_ijaz, Bv_006520_rqwr, Bv_029241z3194, Bv2_047201z660, Bv3_051781z683, Bv7_164831z2444, Bv7_172280_mipw, Bv5_098030_aoom, Bv5_125970_fwfc, Bv_003850_chzu, Bv1_015650_xstx, Bv_028921z3119, Bv4_079140_xstj, Bv9_216920_hwem, Bv8_189811z2892,
Bv_036151z5416, Bv7_163941z2388, Bv5_109360_mnjm, Bv_042071z8394, Bv_011410_ndfg, Bv5_113870_adhy, Bv_007691z242, Bv_011671z354, Bv6_155551z2214, Bv4_095340_cxsz, Bv1_012950_cfmo, Bv9_224720_aigq, Bv6_150390_satn, Bv5_101060_ctfa, Bv_029460_yrha, Bv4_071000_xxnc, Bv6_135750_rfqt, Bv1_014920_skmi, Bv2_039241z510, Bv1_012021z98, Bv2_047600_uhic, Bv6_144851z2074, Bv3_048100_ikgg, Bv4_071670_rpwd, Bv2_044290_czcx,
Bv2_030930_jgfu, Bv2_038301z486, Bv8_196261z2938, Bv3_052140_kzes, Bv5_110131z1470, Bv2_047840_cppx, Bv3_058530_sxzq, Bv9_213930_dqzh, Bv_013791z435, Bv8_196120_ywpq, Bv9_211330_quws, Bv7_171300_coxw, Bv8_193480_cfhc, Bv4_081380_igyi, Bv1_012200_mkxn, Bv8_191190_atpg, Bv4_085131z1048, Bv5_109171z1435, Bv5_106950_iwui, Bv7_169630_gsed, Bv_006290_kpfu, Bv6_149020_tdds, Bv3_056910_oacn, Bv6_132750_rrqz, Bv8_201701z2997,
Bv6_135330_ctua, Bv7_167471z2552, Bv7_170820_gjwy, Bv4_076440_iwyj, Bv4_078110_qxam, Bv7_167470_wauz, Bv1_006400_drze, Bv9_216530_dyiq, Bv5_100040_jwqa, Bv2_024290_rmpf, Bv7_173850_qioi, Bv2_036971z424, Bv1_001480_uati, Bv1_011880_nour, Bv4_073300_swaf, Bv2_029600_arzj, Bv5_120370_zigj, Bv6_148820_tgcr, Bv8_189301z2867, Bv3_069861z896, Bv5_106740_mznh, Bv7_177160_cpmi, Bv_018411z955, Bv6_138380_kjqf, Bv7_164021z2401,
Bv3_063430_uiic, Bv7_164790_knzm, Bv9_207911z3134, Bv5_126840_mymn, Bv8_187970_taqm, Bv5_104020_ujut, Bv2_026840_jycs, Bv8_187890_yikp, Bv1_013901z187, Bv4_097471z1303, Bv5_111561z1536, Bv1_022480_dypr, Bv4_082260_dzqn, Bv6_146750_xfqj, Bv5_108000_eyoi, Bv7_162180_szrz, Bv7_167580_sucz, Bv2_047201z661, Bv6_144470_muac, Bv6_139651z1876, Bv6_139380_kpta, Bv3_055410_ufzo, Bv8_195870_rfyd, Bv5_116810_xrxs, Bv3_065450_zowy,
Bv5_110790_soxf, Bv2_047350_resw, Bv8_187191z2762, Bv_032161z3990, Bv5_110740_ygnn, Bv9_209610_zafa, Bv_042881z9059, Bv7_176570_fgjx, Bv7_169670_rimr, Bv9_226121z3388, Bv4_079350_rgua, Bv1_020130_eqxy, Bv9_225300_jjup, Bv6_154250_dhky, Bv5_110251z1483, Bv2_026190_fqzn, Bv8_190310_kiig, Bv9_220750_iqfp, Bv7_171880_cjsp, Bv8_191080_zfdo, Bv9_204330_zdir, Bv_016590_eotc, Bv5_109251z1439, Bv4_095941z1255, Bv4_086151z1073,
Bv4_093861z1188, Bv_027381z2759, Bv6_136420_wgyk, Bv_040681z7529, Bv7_178741z2651, Bv9_225910_hhwt, Bv6_155870_mnuj, Bv8_198380_ihoy, Bv8_196560_wyic, Bv9_211191z3250, Bv_032561z4117, Bv9_206330_dkhx, Bv_002200_jshe, Bv9_220560_zyfa, Bv9_210980_izsj, Bv8_187631z2789, Bv1_008580_xfzg, Bv4_091760_pgtz, Bv2_025460_xhyw, Bv9_210540_qwyq, Bv_000070_zzqu, Bv3_051820_nxmx, Bv5_107621z1398, Bv5_107990_iedy, Bv9_225541z3368,
Bv_016160_sfod, Bv1_021130_kmjg, Bv6_144191z2042, Bv5_108110_ocra, Bv9_225500_xmmp, Bv8_196670_ezcs, Bv2_036111z395, Bv6_148171z2172, Bv5_105400_zmyx, Bv9_207391z3107, Bv2_030280_earp, Bv9_210860_xydz, Bv8_187581z2782, Bv6_144881z2075, Bv7_166580_udec, Bv6_134470_cntf, Bv_018021z876, Bv5_103020_mmxt, Bv3_053180_prah, Bv8_183110_xwyw, Bv8_198960_wwzw, Bv6_142001z1950, Bv_007441z228, Bv4_095230_uaax, Bv_033191z4357,
Bv5_126391z1769, Bv6_144341z2057, Bv3_058860_ccxu, Bv9_203290_yzmh, Bv_005240_zzjk, Bv9_225411z3364, Bv_012631z389, Bv_042471z8693, Bv1_022600_rysj, Bv3_069550_sijd, Bv1_003020_ckxq, Bv7_166270_qudc, Bv5_118540_rshm, Bv3_061400_psjr, Bv6_138530_ywks, Bv2_029360_cysk, Bv7_172530_eqyi, Bv7_176330_yoqe, Bv6_148110_nuir, Bv9_220380_qgeu, Bv7_178830_kdqp, Bv2_039890_jwxg, Bv4_095141z1232, Bv9_215010_ppgz, Bv2_037360_oath,
Bv3_064710_rwwh, Bv3_055420_xhdf, Bv9_207820_hxjx, Bv_034171z4683, Bv1_020580_sdyo, Bv_026130_yruh, Bv_024121z2063, Bv7_164741z2438, Bv3_070800_jzaa, Bv9_223130_tdht, Bv5_114310_fqgf, Bv4_085800_irgh, Bv4_096660_dyig, Bv2_023410_qztw, Bv3_056540_wfoq, Bv6_138980_ctxx, Bv_009910_jcmg, Bv7_176860_dyfr, Bv5_119570_yood, Bv4_094261z1207, Bv4_076610_kcys, Bv9_209731z3207, Bv_012381z375, Bv_001491z40, Bv6_139960_dwyx,
Bv_014210_ycea, Bv_013771z431, Bv9_211430_oict, Bv5_113161z1604, Bv3_050730_pwik, Bv2_044760_hzge, Bv5_111100_tepp, Bv3_063420_jqsz, Bv_040811z7613, Bv2_025890_xedc, Bv_000130_xgwe, Bv_033371z4431, Bv2_036550_qhra, Bv6_128440_eqnm, Bv9_205051z3046, Bv9_208591z3165, Bv9_217290_hqxy, Bv5_098810_ohxq, Bv9_207131z3092, Bv_036401z5522, Bv6_143620_cnch, Bv1_014301z206, Bv3_055220_osmq, Bv3_063740_scwo, Bv1_021420_nhrm,
Bv8_182880_zmrg, Bv6_142570_jxeg, Bv_010731z331, Bv2_047701z672, Bv9_206900_ishk, Bv5_117130_ruyj, Bv_014021z450, Bv_024110_jjgx, Bv_037800_fwhk, Bv8_190440_esqs, Bv_013010_rjyp, Bv1_007430_noww, Bv5_105961z1366, Bv7_178820_eohu, Bv6_148500_cagy, Bv_010750_yozs, Bv7_171470_wdks, Bv6_146710_tkdd, Bv_033811z4569, Bv6_139460_qytc, Bv3_049500_swjs, Bv8_196730_uzpt, Bv6_132980_satj, Bv5_098910_tosq, Bv2_027610_wesy,
Bv5_116480_apqn, Bv5_126270_czqi, Bv5_123370_phyi, Bv7_166250_wdiq, Bv_017641z813, Bv5_106820_tofq, Bv_035561z5147, Bv7_165891z2485, Bv3_051050_qrsy, Bv4_094331z1213, Bv1_004060_xhfp, Bv9_211371z3259, Bv1_001840_qpae, Bv_005190_prei, Bv9_207011z3085, Bv6_144311z2054, Bv_001481z36, Bv5_111261z1521, Bv6_143741z2025, Bv9_207881z3132, Bv9_209731z3206, Bv_000441z1, Bv2_045070_woxi, Bv6_140921z1911, Bv_008351z259,
Bv_023531z1969, Bv9_207011z3084, Bv2_031100_xacx, Bv4_086581z1086, Bv9_224470_hqwa, Bv2_031050_ksmi, Bv9_213240_gfie, Bv9_215360_dxfs, Bv4_096790_spkj, Bv6_130850_hfat, Bv4_089310_kcsr, Bv4_095520_ieyo, Bv_001390_uopx, Bv4_093450_psuk, Bv7_165511z2469, Bv_009811z299, Bv6_147191z2148, Bv_010611z320, Bv_008511z266, Bv3_067040_qmhg, Bv2_044031z592, Bv7_162470_ofmh, Bv5_100940_dzfn, Bv9_216640_rsoo, Bv1_009971z48,
Bv3_059350_gtek, Bv7_180820_auit, Bv2_045890_gefx, Bv9_220780_hcsw, Bv4_084461z1030, Bv1_004720_hxrm, Bv6_148710_ymdr, Bv5_115491z1637, Bv_008840_uqxw, Bv9_217020_tkcc, Bv3_070210_hcwg, Bv2_046380_tadx, Bv5_107191z1388, Bv1_005700_swxz, Bv3_054650_cpgx, Bv5_103640_reyn, Bv5_107370_rsxd, Bv5_121520_ywjf, Bv9_212540_wrur, Bv_006700_yiux, Bv9_205880_qpgc, Bv_018191z898, Bv8_191780_xjma, Bv3_066470_ctjq, Bv1_023110_zkrg,
Bv_017310_douo, Bv3_051690_efgg, Bv8_201011z2974, Bv_018621z979, Bv8_186961z2752, Bv_028570_fwuf, Bv1_015970_khmk, Bv5_113700_haqw, Bv_042171z8477, Bv2_042401z584, Bv9_208161z3144, Bv5_119860_yrix, Bv7_176990_iyqa, Bv6_136390_osyr, Bv_015691z542, Bv4_096621z1282, Bv1_019090_rims, Bv3_070041z910, Bv2_036340_ccce, Bv6_139431z1871, Bv4_073370_jzir, Bv8_188600_ctnt, Bv3_069670_rpto, Bv1_006600_jood, Bv4_083660_worq,
Bv2_034990_twny, Bv5_127120_xqhw, Bv7_180651z2697, Bv2_039980_jfea, Bv7_164390_fxcc, Bv_012421z379, Bv8_188031z2814, Bv9_208651z3168, Bv3_066330_quoj, Bv7_162670_zqsz, Bv2_033400_ghzx, Bv9_203810_pcsz, Bv3_068911z866, Bv4_079100_njay, Bv2_032910_fdft, Bv8_187991z2809, Bv3_067500_qied, Bv4_096650_oxms, Bv2_041030_yezz, Bv7_173891z2602, Bv1_021841z296, Bv5_111730_arft, Bv6_144201z2045, Bv8_189981z2894, Bv_040341z7351,
Bv7_168490_aakt, Bv4_092861z1167, Bv_007201z222, Bv_010560_secy, Bv3_060071z771, Bv2_047620_ppjr, Bv2_034730_thyx, Bv5_104990_sqjs, Bv4_081300_apqo, Bv2_037170_kqeg, Bv6_134770_pkma, Bv9_214121z3300, Bv9_223950_yrns, Bv3_052970_wcif, Bv8_199530_hdrr, Bv5_124440_ofsn, Bv2_045920_gycn, Bv_037401z5952, Bv6_143110_pgda, Bv_026511z2559, Bv5_117080_xahf, Bv6_144250_sret, Bv9_218260_qqxq, Bv7_177830_tprw, Bv7_172500_jhax,
Bv8_189761z2888, Bv_040411z7386, Bv3_057220_eraa, Bv4_096050_hdyf, Bv7_163330_nqgo, Bv8_193990_hpwn, Bv3_066991z824, Bv8_200701z2964, Bv7_161961z2333, Bv9_205131z3049, Bv_039861z7095, Bv1_014031z194, Bv6_137660_fwms, Bv2_036010_efiq, Bv4_079290_khdf, Bv7_171130_aeas, Bv5_108890_ethe, Bv5_124830_xiuw, Bv8_193570_nkfe, Bv_028141z2918, Bv6_145690_mtzt, Bv8_181350_ouaf, Bv5_108920_fgau, Bv1_006290_wfni, Bv7_165891z2486,
Bv7_163881z2386, Bv_035821z5288, Bv9_216420_cpor, Bv5_119830_kmyx, Bv9_210291z3228, Bv5_124320_wotq, Bv_041930_qodt, Bv_005770_atmm, Bv4_086340_qohc, Bv9_209280_hyhy, Bv_037471z5997, Bv2_037491z444, Bv_019041z1066, Bv5_112581z1576, Bv8_189520_xuyr, Bv7_163830_oyxc, Bv4_077290_jnyh, Bv4_076780_nxng, Bv7_164000_fgsn, Bv_009531z294, Bv4_096780_know, Bv_033821z4572, Bv4_075460_fuxt, Bv_002501z83, Bv6_144581z2068,
Bv7_174420_caqy, Bv8_198740_ezix, Bv4_084750_jiks, Bv2_034510_ifim, Bv6_142990_cmqk, Bv1_016490_ogom, Bv2_044030_ucnn, Bv4_096201z1269, Bv_003541z111, Bv1_013640_gmwi, Bv7_157790_iiqk, Bv_010711z325, Bv5_126430_ujxr, Bv2_042130_yxqm, Bv8_188421z2835, Bv3_068121z847, Bv8_187031z2758, Bv2_043910_atme, Bv6_143891z2029, Bv6_155850_rdsf, Bv2_024780_oacf, Bv3_059520_dymr, Bv_007131z219, Bv2_036110_cjmz, Bv7_173320_ntcj,
Bv5_109710_mfgh, Bv2_038371z489, Bv_015280_xzpp, Bv7_167290_qjdn, Bv1_016640_jpjp, Bv2_047761z677, Bv_035701z5206, Bv_009531z293, Bv9_223570_reim, Bv2_038071z468, Bv5_102940_qcrz, Bv1_021270_jkax, Bv8_182890_ghwm, Bv3_056780_teus, Bv8_201971z3005, Bv2_029500_nmdf, Bv5_123781z1676, Bv5_125940_mdsr, Bv2_038951z495, Bv3_048970_ynxo, Bv1_021011z270, Bv3_054180_pcrr, Bv1_012991z139, Bv5_118030_hfyc, Bv_000471z6,
Bv1_020820_hfrm, Bv6_129380_msqq, Bv9_226121z3384, Bv9_204821z3032, Bv1_022671z310, Bv_042091z8400, Bv_022161z1673, Bv_001481z39, Bv6_140140_rmfu, Bv1_020740_tpwj, Bv7_165911z2488, Bv_041791z8148, Bv9_207911z3136, Bv7_164491z2420, Bv_007391z224, Bv_032181z4002, Bv4_092860_ofcr, Bv3_057750_kgww, Bv2_038371z490, Bv9_207480_tipq, Bv2_028260_nxuk, Bv_041530_emfk, Bv7_166141z2501, Bv3_048000_edcx, Bv_039131z6736,
Bv6_147360_coef, Bv_016411z594, Bv6_145970_fwnj, Bv2_035300_hfny, Bv_003320_epdu, Bv5_117510_pqof, Bv3_069221z881, Bv8_201581z2993, Bv_014951z499, Bv_004551z150, Bv5_099540_mdqz, Bv7_163691z2379, Bv8_197210_xcjq, Bv5_123460_awqj, Bv8_189551z2878, Bv5_121870_qome, Bv5_117101z1646, Bv1_016350_zekp, Bv7_162890_hgry, Bv8_201171z2984, Bv8_191210_tepy, Bv_005951z188, Bv1_008310_exza, Bv5_116820_gfja, Bv6_140271z1896,
Bv7_163311z2362, Bv_000851z20, Bv6_146990_iuqd, Bv1_000570_qham, Bv7_179400_uxaj, Bv5_101890_okix, Bv_031301z3777, Bv7_178750_hyug, Bv9_215251z3306, Bv6_145391z2097, Bv6_152870_furk, Bv2_047930_cpjt, Bv8_186000_dpty, Bv5_109180_tepg, Bv1_014341z208, Bv3_060580_smcc, Bv_020291z1337, Bv9_207730_ncaq, Bv7_165870_diie, Bv5_126061z1752, Bv8_190470_fhpe, Bv7_164021z2397, Bv_010741z333, Bv3_052920_hcwy, Bv1_003800_fwih,
Bv_004551z151, Bv5_124330_ayrk, Bv_005070_jjst, Bv9_209720_nhtt, Bv_011050_ckip, Bv8_188121z2823, Bv7_166051z2498, Bv5_120190_mqku, Bv7_165981z2495, Bv8_187351z2769, Bv3_058510_ugws, Bv7_177910_cdct, Bv3_058390_kpaa, Bv3_069211z877, Bv7_175760_ijdh, Bv3_058810_ycxy, Bv7_163120_gqkz, Bv7_162270_todi, Bv_042061z8363, Bv2_038161z472, Bv7_166670_maiz, Bv8_201131z2982, Bv5_126340_sngy, Bv6_131791z1807, Bv7_163911z2387,
Bv5_125120_schn, Bv8_193920_wipw, Bv3_048950_wrtz, Bv6_150400_znhd, Bv3_068040_epjf, Bv_034431z4778, Bv5_105720_xiyd, Bv5_105510_nqjm, Bv9_222140_pnen, Bv_014960_rtex, Bv2_045910_kejm, Bv3_057131z724, Bv6_131590_qtjy, Bv8_187601z2783, Bv7_164021z2398, Bv5_111111z1512, Bv2_027440_nfqy, Bv1_010880_qrsr, Bv4_090210_imfk, Bv2_040200_zwdc, Bv4_077860_jqdf, Bv_019011z1050, Bv5_099230_hsxq, Bv_038201z6316, Bv8_185030_xhua,
Bv5_102000_ztyn, Bv8_187150_ntzf, Bv8_189860_jukz, Bv_013951z444, Bv1_000440_xpyy, Bv_000851z18, Bv_004100_ujuf, Bv2_037531z447, Bv5_103100_rrjk, Bv8_191740_wnwj, Bv_020551z1370, Bv2_041350_finr, Bv7_164021z2396, Bv9_212920_nxnj, Bv3_057230_ewfj, Bv9_202471z3014, Bv7_163841z2384, Bv3_068310_rane, Bv2_044600_drzk, Bv9_208670_jjfi, Bv1_013901z188, Bv2_036790_tinc, Bv6_144180_imzi, Bv1_013271z158, Bv_026711z2606,
Bv3_067380_dshn, Bv2_025190_fddj, Bv6_145901z2120, Bv7_164011z2395, Bv8_188041z2817, Bv5_114690_tgds, Bv_004321z142, Bv_001491z41, Bv9_222130_rhud, Bv8_188031z2815, Bv6_150980_eodk, Bv3_069131z876, Bv6_141131z1915, Bv_037451z5975, Bv_034281z4743, Bv3_062770_jckn, Bv3_061860_uwfi, Bv4_094261z1208, Bv5_101310_xehr, Bv_009351z285, Bv4_091960_ahfc, Bv1_018830_jytm, Bv_019041z1062, Bv5_111421z1527, Bv_025740_xdin,
Bv6_141731z1939, Bv2_036360_cdnd, Bv7_165930_mpxt, Bv2_046311z627, Bv7_167091z2538, Bv4_079660_uwpd, Bv3_049900_mmtj, Bv6_151360_rosm, Bv2_040260_zkee, Bv6_155751z2228, Bv3_055630_uscx, Bv7_168700_cttf, Bv9_209551z3201, Bv2_037180_ecra, Bv_041661z8081
